A KEGG organism pathway
Organism: Jeotgalibaca ciconiae (Prokaryotes > Bacteria > Bacilli > Jeotgalibaca)
Derived from the reference map by orthology, which does not show that the pathway is active here.

Reactions:
- Malonyl-CoA + Acyl-carrier protein => Malonyl-[acyl-carrier protein]. Malonyl-CoA + Acyl-carrier protein <=> CoA + Malonyl-[acyl-carrier protein] (R01626, EC 2.3.1.39). Catalysed by [acyl-carrier-protein] S-malonyltransferase: fabD (EJN90_12945).
- Apo-[acyl-carrier protein] => Acyl-carrier protein. CoA + Apo-[acyl-carrier protein] <=> Adenosine 3',5'-bisphosphate + Acyl-carrier protein (R01625, EC 2.7.8.7). Catalysed by holo-[acyl-carrier protein] synthase: EJN90_04990.

Other genes on the map:
- acpP (EJN90_11490): acyl carrier protein [K02078]
- EJN90_12955: acyl carrier protein [K02078]

The pathway described above: Mycolic acid biosynthesis - Jeotgalibaca ciconiae
KEGG pathway jeh00074
Class: Metabolism > Lipid metabolism
